Pyridoxine 5'-phosphate biosynthesis in Kutzneria kofuensis

Class: Cofactor biosynthesis. Proteins placed by automatic annotation (unreviewed entries).

Sub-pathway: pyridoxine 5'-phosphate from D-erythrose 4-phosphate
Step 3 of 5: phosphoserine transaminase (EC 2.6.1.52). Genes: serC (BJ998_003272, A0A7W9KGD0)
  O-phospho-L-serine + 2-oxoglutarate = 3-phosphooxypyruvate + L-glutamate [RHEA:14329]
  4-(phosphooxy)-L-threonine + 2-oxoglutarate = (R)-3-hydroxy-2-oxo-4-phosphooxybutanoate + L-glutamate [RHEA:16573]
